Organism: Geodermatophilus siccatus. Proteins placed by automatic annotation (unreviewed entries).

Sub-pathway: L-alanine and anthranilate from L-kynurenine
Step 1 of 1: kynureninase (EC 3.7.1.3). Genes: kynU (SAMN05660642_01658, A0A1G9QG78)
  L-kynurenine + H2O = anthranilate + L-alanine + H(+) [RHEA:16813]
  3-hydroxy-L-kynurenine + H2O = 3-hydroxyanthranilate + L-alanine + H(+) [RHEA:25143]

Pathway: L-kynurenine degradation (amino-acid degradation) in Geodermatophilus siccatus.
